Organism: Desulfosudis oleivorans Hxd3. Proteins placed by automatic annotation (unreviewed entries).

Sub-pathway: (R,R)-butane-2,3-diol from pyruvate
Step 2 of 3: acetolactate decarboxylase (EC 4.1.1.5). Genes: Dole_2293 (A8ZV07)
  (2S)-2-acetolactate + H(+) = (R)-acetoin + CO2 [RHEA:21580]

Pathway: (R,R)-butane-2,3-diol biosynthesis (polyol metabolism) in Desulfosudis oleivorans Hxd3.
